FMN biosynthesis in Mytilinidion resinicola

Class: Cofactor biosynthesis. Proteins placed by automatic annotation (unreviewed entries).

Sub-pathway: FMN from riboflavin (ATP route)
Step 1 of 1: riboflavin kinase (EC 2.7.1.26). Genes: BDZ99DRAFT_525567 (A0A6A6Y7T7)
  riboflavin + ATP = FMN + ADP + H(+) [RHEA:14357]
